One subsystem of Photobacterium_phosphoreum_S48_bc43_testmultiplegenomes (TheMEMOLab/SalmonMicrobialGenomeAtlas_SMGA), a genome-scale metabolic model of Photobacterium phosphoreum: 9 reactions and 8 genes.

1. 4-amino-2-methyl-5-phosphomethylpyrimidine synthetase
   5-amino-1-(5-phospho-D-ribosyl)imidazole + H2O + NAD+ → 4-Amino-2-methyl-5-phosphomethylpyrimidine + 2 Formate + 3 H+ + NADH  (cytosol)
   Genes: Photobacterium_phosphoreum_S48_bc43__testmultiplegenomes.RAST.CDS.232

2. phosphomethylpyrimidine kinase, EC 2.7.4.7
   4-Amino-2-methyl-5-phosphomethylpyrimidine + ATP → 2-Methyl-4-amino-5-hydroxymethylpyrimidine diphosphate + ADP  (cytosol)
   Genes: Photobacterium_phosphoreum_S48_bc43__testmultiplegenomes.RAST.CDS.4494

3. thiamine-phosphate diphosphorylase, EC 2.5.1.3
   2-Methyl-4-amino-5-hydroxymethylpyrimidine diphosphate + 4-Methyl-5-(2-phosphoethyl)-thiazole + H+ → Diphosphate + Thiamin monophosphate  (cytosol)
   Genes: Photobacterium_phosphoreum_S48_bc43__testmultiplegenomes.RAST.CDS.4500 or Photobacterium_phosphoreum_S48_bc43__testmultiplegenomes.RAST.CDS.234

4. thiamine-phosphate kinase, EC 2.7.4.16
   ATP + Thiamin monophosphate → ADP + Thiamine diphosphate  (cytosol)
   Genes: Photobacterium_phosphoreum_S48_bc43__testmultiplegenomes.RAST.CDS.913

5. 4-amino-2-methyl-5-phosphomethylpyrimidine synthetase
   5-amino-1-(5-phospho-D-ribosyl)imidazole + S-Adenosyl-L-methionine → 4-Amino-2-methyl-5-phosphomethylpyrimidine + carbon monoxide + 5-Deoxyadenosine + Formate + 2 H+ + L-methionine  (cytosol)
   Genes: Photobacterium_phosphoreum_S48_bc43__testmultiplegenomes.RAST.CDS.232

6. thiamine kinase, EC 2.7.1.89
   ATP + Thiamin → ADP + H+ + Thiamin monophosphate  (cytosol)
   Genes: Photobacterium_phosphoreum_S48_bc43__testmultiplegenomes.RAST.CDS.1431

7. thiaminase, EC 3.5.99.2
   H2O + Thiamin → 4-Amino-5-hydroxymethyl-2-methylpyrimidine + 4-Methyl-5-(2-hydroxyethyl)-thiazole + H+  (cytosol)
   Genes: Photobacterium_phosphoreum_S48_bc43__testmultiplegenomes.RAST.CDS.4498

8. hydroxymethylpyrimidine kinase (ATP), EC 2.7.1.49
   4-Amino-5-hydroxymethyl-2-methylpyrimidine + ATP → 4-Amino-2-methyl-5-phosphomethylpyrimidine + ADP + H+  (cytosol)
   Genes: Photobacterium_phosphoreum_S48_bc43__testmultiplegenomes.RAST.CDS.4494

9. hydroxyethylthiazole kinase, EC 2.7.1.50
   4-Methyl-5-(2-hydroxyethyl)-thiazole + ATP → 4-Methyl-5-(2-phosphoethyl)-thiazole + ADP + H+  (cytosol)
   Genes: Photobacterium_phosphoreum_S48_bc43__testmultiplegenomes.RAST.CDS.4499

Subsystem: Thiamine metabolism